RNA polymerase - Mycetocola zhujimingii
KEGG pathway myl03020
Organism: Mycetocola zhujimingii (Prokaryotes > Bacteria > Actinomycetota > Mycetocola)
Genes are placed on KEGG's reference pathway by orthology. The organism may not use every step.
Class: Genetic Information Processing > Transcription

Genes:
* rpoB (C3E77_11825): DNA-directed RNA polymerase subunit beta [K03043; EC 2.7.7.6]
* C3E77_11820: DNA-directed RNA polymerase subunit beta' [K03046; EC 2.7.7.6]
* C3E77_11425: DNA-directed RNA polymerase subunit alpha [K03040; EC 2.7.7.6]
* C3E77_07325: DNA-directed RNA polymerase subunit omega [K03060; EC 2.7.7.6]
